phenylpropanoid biosynthesis, initial reactions

Organism: Manihot esculenta
Source: CassavaCyc enzyme list, placed on PMN pathways by enzyme name (computationally predicted pathway/genome database)

Steps:
1. L-phenylalanine => trans-cinnamate + ammonium (EC 4.3.1.25, 4.3.1.24; PHENYLALANINE-AMMONIA-LYASE-RXN)
   enzyme: phenylalanine ammonia-lyase, encoded by Manes.10G047500, Manes.16G098200, Manes.04G018000, Manes.09G063700, Manes.07G098700, Manes.08G008400
2. H+ + trans-cinnamate + dioxygen + NADPH => H2O + NADP+ + 4-coumarate (EC 1.14.13.11; TRANS-CINNAMATE-4-MONOOXYGENASE-RXN)
   enzyme: cinnamate 4-hydroxylase, encoded by Manes.18G126900, Manes.02G227200

Genes (8): Manes.10G047500, Manes.16G098200, Manes.04G018000, Manes.09G063700, Manes.07G098700, Manes.08G008400, Manes.18G126900, Manes.02G227200

Identifier: PWY1F-467
Pathway class: Cinnamate Biosynthesis
Part of: superpathway of scopolin and esculin biosynthesis
Linked pathways: 4-coumarate -> free phenylpropanoid acid biosynthesis -> phenylpropanoid biosynthesis -> flavonoid biosynthesis
Evidence in the reference record: experimental
References: PMID 15276452, 9449848, 9235908

Summary (from the reference record of this pathway):
The enzyme catalyzing the reaction from phenylalanin to trans-cinnamate, i.e. phenylalanine ammonia-lyase (PAL) has been characterized in Arabidopsis thaliana [PMID 15276452]. The next step is catalyzed by a cytochrome P450 dependent monooxygenase, i.e. cinnamate-4-hydroxylase that has been found together with its corresponding reductase in Arabidopsis. Its molecular function has been confirmed as recombinant proteins in yeast [PMID 9449848] [PMID 9235908]. Coumarate is a branching compound that gives rise to a variety of secondary compounds such as flavonoids, stilbenes and lignin.
